Pyruvate oxidation in Halococcoides cellulosivorans HArcel1T

Genome GCF_003058365.1 (Euryarchaeota); 4 of 10 orthologous groups present.

- PorA, Pyruvate:ferredoxin oxidoreductase or related 2-oxoacid:ferredoxin oxidoreductase, alpha subunit (COG0674; EC 1.2.7.1): HARCEL1_RS04930 (WP_108381466.1, 408 aa), HARCEL1_RS06800 (WP_108381801.1, 587 aa), HARCEL1_RS07645 (WP_108381998.1, 631 aa)
  2 oxidized [2Fe-2S]-[ferredoxin] + pyruvate + CoA = 2 reduced [2Fe-2S]-[ferredoxin] + acetyl-CoA + CO2 + H(+)
- PorB, Pyruvate:ferredoxin oxidoreductase or related 2-oxoacid:ferredoxin oxidoreductase, beta subunit (COG1013; EC 1.2.7.1): HARCEL1_RS04925 (WP_108381465.1, 318 aa), HARCEL1_RS06795 (WP_108381800.1, 287 aa), HARCEL1_RS07640 (WP_108381995.1, 310 aa)
  2 oxidized [2Fe-2S]-[ferredoxin] + pyruvate + CoA = 2 reduced [2Fe-2S]-[ferredoxin] + acetyl-CoA + CO2 + H(+)
- PorG, Pyruvate:ferredoxin oxidoreductase or related 2-oxoacid:ferredoxin oxidoreductase, gamma subunit (COG1014; EC 1.2.7.1): HARCEL1_RS04940 (WP_108381468.1, 181 aa), HARCEL1_RS06800 (WP_108381801.1, 587 aa), HARCEL1_RS07645 (WP_108381998.1, 631 aa)
  2 oxidized [2Fe-2S]-[ferredoxin] + pyruvate + CoA = 2 reduced [2Fe-2S]-[ferredoxin] + acetyl-CoA + CO2 + H(+)
- PorD, Pyruvate:ferredoxin oxidoreductase or related 2-oxoacid:ferredoxin oxidoreductase, delta subunit (COG1144; EC 1.2.7.1): HARCEL1_RS04935 (WP_108381467.1, 94 aa)
  2 oxidized [2Fe-2S]-[ferredoxin] + pyruvate + CoA = 2 reduced [2Fe-2S]-[ferredoxin] + acetyl-CoA + CO2 + H(+)
Not found in this genome: AcoB (COG0022), AceF (COG0508), AcoA (COG1071), PflD (COG1882), AceE (COG2609), PDC1 (COG3961)
